Organism: Solanum lycopersicum
Source: MapMan bin assignment (PLAZA 5.0)

Genes assigned to this bin (1):
- LOC101245572 (phosphatidylinositol N-acetylglucosaminyltransferase subunit A)

MapMan bin: Protein modification > lipidation > glycophosphatidylinositol (GPI) anchor addition > GPI pre-assembly > GPI N-acetylglucosamine transferase complex > component PIG-A
Identifier: 18.3.4.1.1.1
Parent bin: Protein modification > lipidation > glycophosphatidylinositol (GPI) anchor addition > GPI pre-assembly > GPI N-acetylglucosamine transferase complex
